Organism: Paraburkholderia bannensis. Proteins placed by automatic annotation (unreviewed entries).

Member: cellulose synthase (UDP-forming) (EC 2.4.1.12). Genes: F4827_002007 (A0A7W9TVG2), F4827_003022 (A0A7W9WTB3)
  [(1->4)-beta-D-glucosyl](n) + UDP-alpha-D-glucose = [(1->4)-beta-D-glucosyl](n+1) + UDP + H(+) [RHEA:19929]
Member: diguanylate cyclase (EC 2.7.7.65). Genes: F4827_002076 (A0A7W9TVJ7)
  2 GTP = 3',3'-c-di-GMP + 2 diphosphate [RHEA:24898]
Other members. Genes: F4827_003019 (A0A7W9TXX7), F4827_003020 (A0A7W9TZL8), F4827_002013 (A0A7W9WS51), F4827_002011 (A0A7W9WSB8), F4827_003021 (A0A7W9WTC5)

Pathway: bacterial cellulose biosynthesis (glycan metabolism) in Paraburkholderia bannensis.
